A KEGG organism pathway
Organism: Nicotiana sylvestris (wood tobacco) (Eukaryotes > Plants > Eudicots > Nightshade family)
Projected from a reference pathway through KEGG orthologs, so not all of it need apply to this organism.

[Reaction sequence 1]
Step 1: Phosphoenolpyruvate => Oxaloacetate. Orthophosphate + Oxaloacetate <=> H2O + Phosphoenolpyruvate + CO2 (R00345, EC 4.1.1.31). Catalysed by phosphoenolpyruvate carboxylase: 104214281, 104214918, 104217758, 104232293, 104242254.
Step 2: Oxaloacetate <=> (S)-Malate. (S)-Malate + NADP+ <=> Oxaloacetate + NADPH + H+ (R00343, EC 1.1.1.82). Catalysed by malate dehydrogenase (NADP+): 104222455.
Step 3: (S)-Malate <=> Pyruvate + CO2. (S)-Malate + NADP+ <=> Pyruvate + CO2 + NADPH + H+ (R00216, EC 1.1.1.40). Catalysed by malate dehydrogenase (oxaloacetate-decarboxylating)(NADP+): 104221695, 104223107, 104228983, 104247285.
Step 4: Pyruvate <=> Phosphoenolpyruvate. ATP + Pyruvate + Orthophosphate <=> AMP + Phosphoenolpyruvate + Diphosphate (R00206, EC 2.7.9.1). Catalysed by pyruvate, orthophosphate dikinase: 104229459.

[Reaction sequence 2]
Step 1: Pyruvate + Thiamin diphosphate => 2-(alpha-Hydroxyethyl)thiamine diphosphate. Pyruvate + Thiamin diphosphate <=> 2-(alpha-Hydroxyethyl)thiamine diphosphate + CO2 (R00014, EC 1.2.4.1). Catalysed by pyruvate dehydrogenase E1 component subunit alpha: 104215850, 104232648, 104240579, 104240753; pyruvate dehydrogenase E1 component subunit beta: 104211755, 104227541, 104229379, 104234378, 104249392.
Step 2: 2-(alpha-Hydroxyethyl)thiamine diphosphate + Enzyme N6-(lipoyl)lysine <=> [Dihydrolipoyllysine-residue acetyltransferase] S-acetyldihydrolipoyllysine + Thiamin diphosphate (R03270, EC 1.2.4.1). Catalysed by pyruvate dehydrogenase E1 component subunit alpha: 104215850, 104232648, 104240579, 104240753; pyruvate dehydrogenase E1 component subunit beta: 104211755, 104227541, 104229379, 104234378, 104249392.
Step 3: [Dihydrolipoyllysine-residue acetyltransferase] S-acetyldihydrolipoyllysine <=> Acetyl-CoA + Enzyme N6-(dihydrolipoyl)lysine. Acetyl-CoA + Enzyme N6-(dihydrolipoyl)lysine <=> CoA + [Dihydrolipoyllysine-residue acetyltransferase] S-acetyldihydrolipoyllysine (R02569, EC 2.3.1.12). Catalysed by pyruvate dehydrogenase E2 component (dihydrolipoyllysine-residue acetyltransferase): 104222549, 104224582, 104229812, 104235087, 104239158, 104241914.
* Alternative to steps 1-3: Pyruvate => Acetyl-CoA. Pyruvate + CoA + NAD+ <=> Acetyl-CoA + CO2 + NADH + H+ (R00209, EC 1.2.1.104). Catalysed by pyruvate dehydrogenase E1 component subunit alpha: 104215850, 104232648, 104240579, 104240753; pyruvate dehydrogenase E1 component subunit beta: 104211755, 104227541, 104229379, 104234378, 104249392; dihydrolipoyl dehydrogenase: 104214154, 104223186, 104225038, 104240233, 104246152; pyruvate dehydrogenase E2 component (dihydrolipoyllysine-residue acetyltransferase): 104222549, 104224582, 104229812, 104235087, 104239158, 104241914.
Step 4: Enzyme N6-(dihydrolipoyl)lysine <=> Enzyme N6-(lipoyl)lysine. Enzyme N6-(dihydrolipoyl)lysine + NAD+ <=> Enzyme N6-(lipoyl)lysine + NADH + H+ (R07618, EC 1.8.1.4). Catalysed by dihydrolipoyl dehydrogenase: 104214154, 104223186, 104225038, 104240233, 104246152.

[Further reactions]
* Oxaloacetate <=> (S)-Malate. (S)-Malate + NAD+ <=> Oxaloacetate + NADH + H+ (R00342, EC 1.1.1.37). Catalysed by malate dehydrogenase: 104219296, 104220782, 104231246; malate dehydrogenase: 104212592, 104227965, 104228472, 104238088, 104249082.
* Phosphoenolpyruvate => Pyruvate. ATP + Pyruvate <=> ADP + Phosphoenolpyruvate (R00200, EC 2.7.1.40). Catalysed by pyruvate kinase: 104210658, 104216056, 104218836, 104225052, 104233810, 104235091, 104235209, 104236308, 104239800, 104241242, 104242594, 104242815.
* Acetyl phosphate => Acetate. Acetyl phosphate + H2O <=> Acetate + Orthophosphate (R00317, EC 3.6.1.7). Catalysed by acylphosphatase: 104232143.
* Acetate <=> Acetyl adenylate. ATP + Acetate <=> Diphosphate + Acetyl adenylate (R00316, EC 6.2.1.1). Catalysed by acetyl-CoA synthetase: 104216940, 104247783; acetate/butyrate---CoA ligase: 104238582, 104247004.
* Acetyl adenylate <=> Acetyl-CoA. Acetyl adenylate + CoA <=> AMP + Acetyl-CoA (R00236, EC 6.2.1.1). Catalysed by acetyl-CoA synthetase: 104216940, 104247783; acetate/butyrate---CoA ligase: 104238582, 104247004.
* Acetyl-CoA => Acetoacetyl-CoA. 2 Acetyl-CoA <=> CoA + Acetoacetyl-CoA (R00238, EC 2.3.1.9). Catalysed by acetyl-CoA C-acetyltransferase: 104212058, 104214082, 104235602.
* Acetyl-CoA => (S)-Malate. (S)-Malate + CoA <=> Acetyl-CoA + H2O + Glyoxylate (R00472, EC 2.3.3.9). Catalysed by malate synthase: 104226359.
* (S)-Malate <=> Pyruvate. (S)-Malate + NAD+ <=> Pyruvate + CO2 + NADH + H+ (R00214, EC 1.1.1.39). Catalysed by malate dehydrogenase (decarboxylating): 104224059, 104242848.
* Acetyl-CoA => Malonyl-CoA. ATP + Acetyl-CoA + HCO3- <=> ADP + Orthophosphate + Malonyl-CoA (R00742, EC 6.4.1.2). Catalysed by acetyl-CoA carboxylase, biotin carboxylase subunit: 104211567; acetyl-CoA carboxylase carboxyl transferase subunit alpha: 104214324, 104214953; acetyl-CoA carboxylase carboxyl transferase subunit beta: accD (3735048); acetyl-CoA carboxylase biotin carboxyl carrier protein: 104211915, 104225091, 104239501; acetyl-CoA carboxylase / biotin carboxylase 1: 104211137, 104245666.
* Acetyl-CoA => alpha-Isopropylmalate. alpha-Isopropylmalate + CoA <=> Acetyl-CoA + 3-Methyl-2-oxobutanoic acid + H2O (R01213, EC 2.3.3.13). Catalysed by 2-isopropylmalate synthase: 104219784, 104225991, 104246358.
* (R)-Lactate => Pyruvate. (R)-Lactate + 2 Ferricytochrome c <=> Pyruvate + 2 Ferrocytochrome c + 2 H+ (R00197, EC 1.1.2.4). Catalysed by D-lactate dehydrogenase (cytochrome): 104219467.
* Oxaloacetate <=> Phosphoenolpyruvate. ATP + Oxaloacetate <=> ADP + Phosphoenolpyruvate + CO2 (R00341, EC 4.1.1.49). Catalysed by phosphoenolpyruvate carboxykinase (ATP): 104224234, 104235885.
* Phosphoenolpyruvate => Pyruvate. Nucleoside triphosphate + Pyruvate <=> NDP + Phosphoenolpyruvate (R02320, EC 2.7.1.40). Catalysed by pyruvate kinase: 104210658, 104216056, 104218836, 104225052, 104233810, 104235091, 104235209, 104236308, 104239800, 104241242, 104242594, 104242815.
* (S)-Malate <=> Fumarate. (S)-Malate <=> Fumarate + H2O (R01082, EC 4.2.1.2). Catalysed by fumarate hydratase, class II: 104227687, 104248356.
* (S)-Lactate <=> Pyruvate. (S)-Lactate + NAD+ <=> Pyruvate + NADH + H+ (R00703, EC 1.1.1.27). Catalysed by L-lactate dehydrogenase: 104226473, 104231866.
* Ethanol <=> Acetaldehyde. Ethanol + NADP+ <=> Acetaldehyde + NADPH + H+ (R00746, EC 1.1.1.2). Catalysed by alcohol dehydrogenase (NADP+): 104224856, 104238810.
* Acetaldehyde <=> Acetate. Acetaldehyde + NAD+ + H2O <=> Acetate + NADH + H+ (R00710, EC 1.2.1.3). Catalysed by aldehyde dehydrogenase (NAD+): 104212298, 104213866, 104214464, 104219448, 104230255, 104236370, 104237629; aldehyde dehydrogenase family 7 member A1: 104236891.
* Ethanol <=> Acetaldehyde. Ethanol + NAD+ <=> Acetaldehyde + NADH + H+ (R00754, EC 1.1.1.1). Catalysed by alcohol dehydrogenase: 104217203; S-(hydroxymethyl)glutathione dehydrogenase / alcohol dehydrogenase: 104214572, 104224500, 104232198, 104239734; alcohol dehydrogenase class-P: 104216671, 104217203, 104246619.
* (R)-S-Lactoylglutathione => (R)-Lactate. (R)-S-Lactoylglutathione + H2O <=> Glutathione + (R)-Lactate (R01736, EC 3.1.2.6). Catalysed by hydroxyacylglutathione hydrolase: 104230090, 104235416.
* Methylglyoxal => (R)-Lactate. (R)-Lactate <=> Methylglyoxal + H2O (R09796, EC 4.2.1.130). Catalysed by D-lactate dehydratase: 104230336.
* (R)-S-Lactoylglutathione <=> Methylglyoxal. (R)-S-Lactoylglutathione <=> Glutathione + Methylglyoxal (R02530, EC 4.4.1.5). Catalysed by lactoylglutathione lyase: 104211361, 104215456, 104239883, 104244493, 104246451.

[Compounds on the reference map, across all species]
Pyruvate; Acetyl-CoA; Acetate; Oxaloacetate; Succinate; Formate; Thiamin diphosphate; Phosphoenolpyruvate; Malonyl-CoA; Acetaldehyde; Fumarate; (S)-Malate; (S)-Lactate; Acetyl phosphate; (R)-Lactate; Acetoacetyl-CoA; (S)-Lactaldehyde; Ethanol; Methylglyoxal; (R)-Lactaldehyde; (R)-2-Hydroxybutane-1,2,4-tricarboxylate; (R)-2-Ethylmalate; alpha-Isopropylmalate; Acetylenedicarboxylate; (R)-S-Lactoylglutathione; 2-Hydroxyethylenedicarboxylate; 2-(alpha-Hydroxyethyl)thiamine diphosphate; Acetyl adenylate; 2-Propylmalate; Enzyme N6-(lipoyl)lysine; Enzyme N6-(dihydrolipoyl)lysine; [Dihydrolipoyllysine-residue acetyltransferase] S-acetyldihydrolipoyllysine

The pathway described above: Pyruvate metabolism - Nicotiana sylvestris (wood tobacco)
KEGG pathway nsy00620
Class: Metabolism > Carbohydrate metabolism

[Modules complete in this genome]
* C4-dicarboxylic acid cycle, NADP - malic enzyme type (M00172)
* CAM (Crassulacean acid metabolism), dark (M00168)
* Pyruvate oxidation, pyruvate => acetyl-CoA (M00307)
* CAM (Crassulacean acid metabolism), light (M00169)

[Related pathways]
* Glycolysis / Gluconeogenesis; Citrate cycle (TCA cycle); Fatty acid biosynthesis; Alanine, aspartate and glutamate metabolism; Glycine, serine and threonine metabolism; Valine, leucine and isoleucine biosynthesis; Lysine biosynthesis; Glyoxylate and dicarboxylate metabolism; Propanoate metabolism; Butanoate metabolism; Nicotinate and nicotinamide metabolism
